# Nutrient uptake > nitrogen assimilation > ammonium assimilation > glutamine synthetase activities > plastidial glutamine synthetase (GLN2)

Organism: Sorghum bicolor
Source: MapMan bin assignment (PLAZA 5.0)

Genes assigned to this bin (1):
- LOC110436381 (glutamine synthetase, chloroplastic)

Identifier: 25.1.4.1.2
Parent bin: Nutrient uptake > nitrogen assimilation > ammonium assimilation > glutamine synthetase activities
